# RNA degradation - Paenibacillus woosongensis
KEGG pathway pwn03018
Organism: Paenibacillus woosongensis (Prokaryotes > Bacteria > Bacilli > Paenibacillus)
Projected from a reference pathway through KEGG orthologs, so not all of it need apply to this organism.
Class: Genetic Information Processing > Folding, sorting and degradation

[Genes]
  eno (QNH46_00990): phosphopyruvate hydratase [K01689; EC 4.2.1.11]
  pnp (QNH46_11075): polyribonucleotide nucleotidyltransferase [K00962; EC 2.7.7.8]
  rnr (QNH46_01000): ribonuclease R [K12573; EC 3.1.13.1]
  QNH46_09555: DEAD/DEAH box helicase [K05592; EC 5.6.2.7]
  QNH46_22670: DEAD/DEAH box helicase [K05592; EC 5.6.2.7]
  recQ (QNH46_07555): DNA helicase RecQ [K03654; EC 5.6.2.4]
  rho (QNH46_00600): transcription termination factor Rho [K03628]
  rny (QNH46_11200): ribonuclease Y [K18682; EC 3.1.-.-]
  QNH46_11115: ribonuclease J [K12574; EC 3.1.-.-]
  QNH46_16815: ribonuclease J [K12574; EC 3.1.-.-]
  pfkA (QNH46_09530): 6-phosphofructokinase [K00850; EC 2.7.1.11]
  dnaK (QNH46_16530): molecular chaperone DnaK [K04043]
  groL (QNH46_18950): chaperonin GroEL [K04077; EC 5.6.1.7]
  hfq (QNH46_13485): RNA chaperone Hfq [K03666]
